Organism: Rattus norvegicus (translated from human by orthology)
Evidence: text mining, prediction, high-throughput screens or automatic expansion of pathway diagrams; not curated as such by hand

Text-mined or predicted regulation:
1. E2f4 regulates transcription of [this gene product] [HTRIdb, PAZAR, DoRothEA confidence D; PMID 17531812]
2. Transcription factors without a cited paper, each regulates transcription of [this gene product]: A0A8I5ZMQ8 [ARACNe-GTEx, PAZAR, DoRothEA confidence D]; E2f2, Myc [RegNetwork, TRED, DoRothEA confidence D]; Egr1, Ets1, Fos, Foxp1, Hnf4a, Mitf [PAZAR, DoRothEA confidence D]; Kmt2a, Prdm1 [ReMap, DoRothEA confidence D]

Target: Usp1
Identifier: Q569C3
Protein name: Ubiquitin carboxyl-terminal hydrolase 1